Biotin biosynthesis in Xanthomonas campestris pv. campestris str. ATCC 33913

Class: Cofactor biosynthesis. Proteins placed by automatic annotation (unreviewed entries).

Sub-pathway: 7,8-diaminononanoate from 8-amino-7-oxononanoate (SAM route)
Step 1 of 1: adenosylmethionine--8-amino-7-oxononanoate transaminase (EC 2.6.1.62). Genes: bioA (XCC2884, Q8P6T1)
  (8S)-8-amino-7-oxononanoate + S-adenosyl-L-methionine = S-adenosyl-4-methylsulfanyl-2-oxobutanoate + (7R,8S)-7,8-diammoniononanoate [RHEA:16861]

Not placed at a step:
Member: malonyl-[acyl-carrier protein] O-methyltransferase (EC 2.1.1.197). Genes: bioC (XCC0383, Q8PDF5)
  malonyl-[ACP] + S-adenosyl-L-methionine = malonyl-[ACP] methyl ester + S-adenosyl-L-homocysteine [RHEA:17105]
